Gut microbiome atlas model msp_2015: Ubiquinone and other terpenoid-quinone biosynthesis
Organism: unclassified Phascolarctobacterium (metagenomic species pangenome msp_2015)
4 reactions.
The model file names no subsystems; reactions are grouped by the subsystem or pathway that their identifiers have in BiGG, VMH, KEGG or MetaCyc, so a group may be only a fragment of its pathway.

1. L-Tyrosine:2-oxoglutarate aminotransferase (rxn00527), EC 2.6.1.1, 2.6.1.1, 2.6.1.9, 2.6.1.5, 2.6.1.57, 2.6.1.9
   2-Oxoglutarate + L-Tyrosine <-> L-Glutamate + p-hydroxyphenylpyruvate  (cytosol)

2. rxn03397, EC 2.1.1.-
   S-Adenosyl-L-methionine + 2-Octaprenyl-6-methoxy-1,4-benzoquinone -> S-Adenosyl-homocysteine + H+ + 2-Octaprenyl-3-methyl-6-methoxy-1,4-benzoquinone  (cytosol)

3. rxn04674, EC 2.1.1.-
   S-Adenosyl-L-methionine + Demethylphylloquinone -> S-Adenosyl-homocysteine + H+ + Vitamin K1  (cytosol)

4. s-adenosylmethione:2-demethylmenaquinol methyltransferase (rxn06831), EC 2.1.1.-
   S-Adenosyl-L-methionine + H+ + 2dmmq7 -> S-Adenosyl-homocysteine + mql7  (cytosol)